Alanine, aspartate and glutamate metabolism - Planktothrix pseudagardhii
KEGG pathway ppsu00250
Organism: Planktothrix pseudagardhii (Prokaryotes > Bacteria > Cyanobacteriota > Planktothrix)
Projected from a reference pathway through KEGG orthologs, so not all of it need apply to this organism.
Class: Metabolism > Amino acid metabolism

[Reactions]
- Succinate semialdehyde => Succinate. Succinate semialdehyde + NAD+ + H2O <=> Succinate + NADH + H+ (R00713, EC 1.2.1.16). Catalysed by succinate-semialdehyde dehydrogenase / glutarate-semialdehyde dehydrogenase: gabD (NO713_00495).
- Succinate semialdehyde => Succinate. Succinate semialdehyde + NADP+ + H2O <=> Succinate + NADPH + H+ (R00714, EC 1.2.1.16, 1.2.1.79). Catalysed by succinate-semialdehyde dehydrogenase / glutarate-semialdehyde dehydrogenase: gabD.
- L-Glutamate <=> Ammonia + 2-Oxoglutarate. L-Glutamate + NAD+ + H2O <=> 2-Oxoglutarate + Ammonia + NADH + H+ (R00243, EC 1.4.1.3). Catalysed by glutamate dehydrogenase (NAD(P)+): gdhA (NO713_05484).
- L-Glutamate <=> Ammonia + 2-Oxoglutarate. L-Glutamate + NADP+ + H2O <=> 2-Oxoglutarate + Ammonia + NADPH + H+ (R00248, EC 1.4.1.13, 1.4.1.3). Catalysed by glutamate dehydrogenase (NAD(P)+): gdhA; glutamate synthase (NADPH) small chain: NO713_05329.
- L-Glutamine + 2-Oxoglutarate => L-Glutamate. 2 L-Glutamate + NADP+ <=> L-Glutamine + 2-Oxoglutarate + NADPH + H+ (R00114, EC 1.4.1.13). Catalysed by glutamate synthase (NADPH) small chain: NO713_05329.
- L-Glutamate => L-Glutamine. ATP + L-Glutamate + Ammonia <=> ADP + Orthophosphate + L-Glutamine (R00253, EC 6.3.1.2). Catalysed by glutamine synthetase: glnA (NO713_01443).
- L-Glutamine => Ammonia + L-Glutamate. L-Glutamine + H2O <=> L-Glutamate + Ammonia (R00256, EC 3.5.1.2, 6.3.5.5). Catalysed by glutaminase: glsA (NO713_03783); carbamoyl-phosphate synthase large subunit: carB (NO713_02323); carbamoyl-phosphate synthase small subunit: carA (NO713_01985); phosphoribosylformylglycinamidine synthase subunit PurQ / glutaminase: purQ (NO713_04285).
- L-Glutamine => Carbamoyl phosphate. 2 ATP + L-Glutamine + HCO3- + H2O <=> 2 ADP + Orthophosphate + L-Glutamate + Carbamoyl phosphate (R00575, EC 6.3.5.5). Catalysed by carbamoyl-phosphate synthase large subunit: carB; carbamoyl-phosphate synthase small subunit: carA.
- L-Glutamine => D-Glucosamine 6-phosphate. L-Glutamine + D-Fructose 6-phosphate <=> L-Glutamate + D-Glucosamine 6-phosphate (R00768, EC 2.6.1.16). Catalysed by glutamine---fructose-6-phosphate transaminase (isomerizing): glmS (NO713_00624), glmS (NO713_01707).
- L-Glutamine => 5-Phosphoribosylamine. 5-Phosphoribosylamine + Diphosphate + L-Glutamate <=> L-Glutamine + 5-Phospho-alpha-D-ribose 1-diphosphate + H2O (R01072, EC 2.4.2.14). Catalysed by amidophosphoribosyltransferase: purF (NO713_03175).
- (S)-1-Pyrroline-5-carboxylate <=> L-Glutamate. (S)-1-Pyrroline-5-carboxylate + NAD+ + 2 H2O <=> L-Glutamate + NADH + H+ (R00707, EC 1.2.1.88). Catalysed by RHH-type transcriptional regulator, proline utilization regulon repressor / proline dehydrogenase / delta 1-pyrroline-5-carboxylate dehydrogenase: rocA (NO713_03314).
- (S)-1-Pyrroline-5-carboxylate <=> L-Glutamate. (S)-1-Pyrroline-5-carboxylate + NADP+ + 2 H2O <=> L-Glutamate + NADPH + H+ (R00708, EC 1.2.1.88). Catalysed by RHH-type transcriptional regulator, proline utilization regulon repressor / proline dehydrogenase / delta 1-pyrroline-5-carboxylate dehydrogenase: rocA.
- Pyruvate => L-Alanine. L-Alanine + NAD+ + H2O <=> Pyruvate + Ammonia + NADH + H+ (R00396, EC 1.4.1.1). Catalysed by alanine dehydrogenase: ald (NO713_03047).
- L-Alanine => Pyruvate. L-Alanine + Glyoxylate <=> Pyruvate + Glycine (R00369, EC 2.6.1.44). Catalysed by alanine-glyoxylate transaminase / serine-glyoxylate transaminase / serine-pyruvate transaminase: Agxt (NO713_03781).
- L-Aspartate <=> Oxaloacetate. L-Aspartate + 2-Oxoglutarate <=> Oxaloacetate + L-Glutamate (R00355, EC 2.6.1.1). Catalysed by aspartate aminotransferase: aspC (NO713_01390).
- L-Aspartate => Oxaloacetate. L-Aspartate + H2O + Oxygen <=> Oxaloacetate + Ammonia + Hydrogen peroxide (R00357, EC 1.4.3.16). Catalysed by L-aspartate oxidase: nadB (NO713_05014).
- L-Asparagine => L-Aspartate. L-Asparagine + H2O <=> L-Aspartate + Ammonia (R00485, EC 3.5.1.1). Catalysed by L-asparaginase: NO713_00272; L-asparaginase / beta-aspartyl-peptidase: NO713_00685.
- L-Aspartate => N6-(1,2-Dicarboxyethyl)-AMP. GTP + IMP + L-Aspartate <=> GDP + Orthophosphate + N6-(1,2-Dicarboxyethyl)-AMP (R01135, EC 6.3.4.4). Catalysed by adenylosuccinate synthase: purA (NO713_05032).
- N6-(1,2-Dicarboxyethyl)-AMP => Fumarate. N6-(1,2-Dicarboxyethyl)-AMP <=> Fumarate + AMP (R01083, EC 4.3.2.2). Catalysed by adenylosuccinate lyase: purB (NO713_00795).
- L-Aspartate => N-Carbamoyl-L-aspartate. Carbamoyl phosphate + L-Aspartate <=> Orthophosphate + N-Carbamoyl-L-aspartate (R01397, EC 2.1.3.2). Catalysed by aspartate carbamoyltransferase catalytic subunit: pyrB (NO713_04117).
- L-Aspartate => N-(L-Arginino)succinate. ATP + L-Citrulline + L-Aspartate <=> AMP + Diphosphate + N-(L-Arginino)succinate (R01954, EC 6.3.4.5). Catalysed by argininosuccinate synthase: argG (NO713_01765).
- N-(L-Arginino)succinate => Fumarate. N-(L-Arginino)succinate <=> Fumarate + L-Arginine (R01086, EC 4.3.2.1). Catalysed by argininosuccinate lyase: argH (NO713_00455).
